Organism: Chenopodium quinoa
Source: MapMan bin assignment (MapMan store resource 546)

Synthase (2):
aur62015664-ra, aur62020539-ra

Hydroxyethylthiazole kinase (2):
aur62035321-ra, aur62035928-ra

MapMan bin: Coenzyme metabolism > thiamine pyrophosphate biosynthesis > thiazole moiety
Identifier: 7.2.2
Parent bin: Coenzyme metabolism > thiamine pyrophosphate biosynthesis
Child terms with annotated genes: Coenzyme metabolism > thiamine pyrophosphate biosynthesis > thiazole moiety > thiazole synthase (Thi1) (2); Coenzyme metabolism > thiamine pyrophosphate biosynthesis > thiazole moiety > hydroxyethylthiazole kinase (HETK) (2)
